Methylamine degradation in Maridesulfovibrio salexigens DSM 2638

Class: One-carbon metabolism. Proteins placed by automatic annotation (unreviewed entries).

Other members. Genes: Desal_3405 (C6BSJ8), Desal_2094 (C6BVV1)
